Pathway: Riboflavin metabolism - Muribaculum intestinale
KEGG pathway pary00740
Organism: Muribaculum intestinale (Prokaryotes > Bacteria > Bacteroidota > Muribaculum)
Projected from a reference pathway through KEGG orthologs, so not all of it need apply to this organism.
Class: Metabolism > Metabolism of cofactors and vitamins

[Riboflavin biosynthesis, plants and bacteria, GTP => riboflavin/FMN/FAD (module M00125, complete in this genome)]
1) GTP => 2,5-Diamino-6-(5-phospho-D-ribosylamino)pyrimidin-4(3H)-one. GTP + 4 H2O <=> Formate + 2,5-Diamino-6-(5-phospho-D-ribosylamino)pyrimidin-4(3H)-one + 2 Orthophosphate (R00425, EC 3.5.4.25). Catalysed by 3,4-dihydroxy 2-butanone 4-phosphate synthase / GTP cyclohydrolase II: A4V02_06570.
2) 2,5-Diamino-6-(5-phospho-D-ribosylamino)pyrimidin-4(3H)-one => 5-Amino-6-(5'-phosphoribosylamino)uracil. 2,5-Diamino-6-(5-phospho-D-ribosylamino)pyrimidin-4(3H)-one + H2O <=> 5-Amino-6-(5'-phosphoribosylamino)uracil + Ammonia (R03459, EC 3.5.4.26). Catalysed by diaminohydroxyphosphoribosylaminopyrimidine deaminase / 5-amino-6-(5-phosphoribosylamino)uracil reductase: A4V02_10640.
3) 5-Amino-6-(5'-phosphoribosylamino)uracil => 5-Amino-6-(5'-phospho-D-ribitylamino)uracil. 5-Amino-6-(5'-phospho-D-ribitylamino)uracil + NADP+ <=> 5-Amino-6-(5'-phosphoribosylamino)uracil + NADPH + H+ (R03458, EC 1.1.1.193). Catalysed by diaminohydroxyphosphoribosylaminopyrimidine deaminase / 5-amino-6-(5-phosphoribosylamino)uracil reductase: A4V02_10640.
4) 5-Amino-6-(5'-phospho-D-ribitylamino)uracil => 5-Amino-6-(1-D-ribitylamino)uracil. 5-Amino-6-(5'-phospho-D-ribitylamino)uracil + H2O <=> 5-Amino-6-(1-D-ribitylamino)uracil + Orthophosphate (R07280, EC 3.1.3.104). Catalysed by 5-amino-6-(5-phospho-D-ribitylamino)uracil phosphatase: A4V02_12710.
5) New starting compound: D-Ribulose 5-phosphate => L-3,4-Dihydroxybutan-2-one 4-phosphate. D-Ribulose 5-phosphate <=> L-3,4-Dihydroxybutan-2-one 4-phosphate + Formate (R07281, EC 4.1.99.12). Catalysed by 3,4-dihydroxy 2-butanone 4-phosphate synthase / GTP cyclohydrolase II: A4V02_06570.
6) 5-Amino-6-(1-D-ribitylamino)uracil + L-3,4-Dihydroxybutan-2-one 4-phosphate => 6,7-Dimethyl-8-(D-ribityl)lumazine. 5-Amino-6-(1-D-ribitylamino)uracil + L-3,4-Dihydroxybutan-2-one 4-phosphate <=> 6,7-Dimethyl-8-(D-ribityl)lumazine + 2 H2O + Orthophosphate (R04457, EC 2.5.1.78). Catalysed by 6,7-dimethyl-8-ribityllumazine synthase: A4V02_10825.
7) 6,7-Dimethyl-8-(D-ribityl)lumazine => Riboflavin. 2 6,7-Dimethyl-8-(D-ribityl)lumazine <=> Riboflavin + 5-Amino-6-(1-D-ribitylamino)uracil (R00066, EC 2.5.1.9). Catalysed by riboflavin synthase: A4V02_12110.
8) Riboflavin => FMN. ATP + Riboflavin <=> ADP + FMN (R00549, EC 2.7.1.26). Catalysed by riboflavin kinase / FMN adenylyltransferase: A4V02_12170.
9) FMN => FAD. ATP + FMN <=> Diphosphate + FAD (R00161, EC 2.7.7.2). Catalysed by riboflavin kinase / FMN adenylyltransferase: A4V02_12170.

[Further reactions]
FMN => Reduced FMN. Reduced FMN + NAD+ <=> FMN + NADH + H+ (R05705, EC 1.5.1.39). Catalysed by FMN reductase [NAD(P)H]: A4V02_04830.
FMN => Reduced FMN. Reduced FMN + NADP+ <=> FMN + NADPH + H+ (R05706, EC 1.5.1.39). Catalysed by FMN reductase [NAD(P)H]: A4V02_04830.
Dimethylallyl diphosphate => Dimethylallyl phosphate. Dimethylallyl diphosphate + H2O <=> Dimethylallyl phosphate + Orthophosphate (R12896, EC 3.6.1.-). Catalysed by ADP-ribose diphosphatase: A4V02_07955.

[Compounds on the reference map, across all species]
FAD; GTP; FMN; D-Ribulose 5-phosphate; Dimethylallyl diphosphate; Riboflavin; Ribitol; Reduced riboflavin; 5-Amino-6-(5'-phosphoribosylamino)uracil; 2,5-Diamino-6-(5-phospho-D-ribosylamino)pyrimidin-4(3H)-one; FADH2; Prenol; Lumichrome; Reduced FMN; Dimethylbenzimidazole; 6,7-Dimethyl-8-(D-ribityl)lumazine; 5-Amino-6-(5'-phospho-D-ribitylamino)uracil; 5-Amino-6-(1-D-ribitylamino)uracil; 7-Hydroxy-6-methyl-8-ribityllumazine; L-3,4-Dihydroxybutan-2-one 4-phosphate; 2-Amino-5-formylamino-6-(5-phospho-D-ribosylamino)pyrimidin-4(3H)-one; 2,5-Diamino-6-(5-phospho-D-ribitylamino)pyrimidin-4(3H)-one; Dimethylallyl phosphate; Prenylated FMNH2

[Modules complete in this genome]
Riboflavin biosynthesis, plants and bacteria, GTP => riboflavin/FMN/FAD (M00125)

[Related pathways]
Pentose phosphate pathway; Pentose and glucuronate interconversions; Purine metabolism; Porphyrin metabolism; Terpenoid backbone biosynthesis
